Regulon: Solyc01g068100.2 targets
Species: Solanum lycopersicum
Database: PlantRegMap
Method: promoter motif matches that lie in conserved elements or pass the FunTFBS conservation filter

Targets with a functional binding site (FunTFBS) (1):
Solyc04g076530.2

Targets with a motif in a conserved element (62):
LCA1 PHO1-1 PK5 rpl10 Solyc00g009090.2 Solyc00g013140.1 Solyc00g052530.2 Solyc01g006160.2 Solyc01g007720.2 Solyc01g087890.2 Solyc01g096160.2 Solyc01g108700.2 Solyc02g091580.2 Solyc02g093200.2 Solyc03g114430.1 Solyc03g119520.2 Solyc03g120580.2 Solyc03g121890.1 Solyc04g005120.2 Solyc04g063370.1 Solyc04g064740.2 Solyc04g071130.1 Solyc04g079690.2 Solyc04g082990.2 Solyc05g008480.2
Solyc06g009350.2 Solyc06g009360.1 Solyc06g049090.2 Solyc06g073830.1 Solyc06g083120.1 Solyc06g084450.2 Solyc07g041550.2 Solyc07g051920.1 Solyc07g054180.2 Solyc07g054280.1 Solyc07g062710.2 Solyc08g045620.1 Solyc08g065940.2 Solyc08g079700.1 Solyc08g080060.2 Solyc08g080520.2 Solyc09g010400.2 Solyc09g055590.2 Solyc09g057820.1 Solyc09g064910.1 Solyc10g053970.1 Solyc10g054040.1 Solyc10g062340.1 Solyc10g078930.1 Solyc10g079890.1
Solyc10g085590.1 Solyc11g006920.1 Solyc11g010240.1 Solyc11g012160.1 Solyc11g044820.1 Solyc11g056320.1 Solyc11g062320.1 Solyc11g068400.1 Solyc12g014170.1 Solyc12g035800.1 Solyc12g036610.1 Solyc12g044800.1
